Pathway: Histidine metabolism - Paraglaciecola sp. T6c
KEGG pathway pat00340
Organism: Paraglaciecola sp. T6c (Prokaryotes > Bacteria > other Gammaproteobacteria > Paraglaciecola)
Genes are placed on KEGG's reference pathway by orthology. The organism may not use every step.
Class: Metabolism > Amino acid metabolism

## Histidine biosynthesis, PRPP => histidine (module M00026, complete in this genome)
Step 1: 5-Phospho-alpha-D-ribose 1-diphosphate <=> 1-(5-Phospho-D-ribosyl)-ATP. 1-(5-Phospho-D-ribosyl)-ATP + Diphosphate <=> ATP + 5-Phospho-alpha-D-ribose 1-diphosphate (R01071, EC 2.4.2.17). Catalysed by ATP phosphoribosyltransferase: Patl_2880.
Step 2: 1-(5-Phospho-D-ribosyl)-ATP => Phosphoribosyl-AMP. 1-(5-Phospho-D-ribosyl)-ATP + H2O <=> Phosphoribosyl-AMP + Diphosphate (R04035, EC 3.6.1.31). Catalysed by phosphoribosyl-AMP cyclohydrolase / phosphoribosyl-ATP pyrophosphohydrolase: Patl_2888.
Step 3: Phosphoribosyl-AMP => 5-(5-Phospho-D-ribosylaminoformimino)-1-(5-phosphoribosyl)-imidazole-4-carboxamide. Phosphoribosyl-AMP + H2O <=> 5-(5-Phospho-D-ribosylaminoformimino)-1-(5-phosphoribosyl)-imidazole-4-carboxamide (R04037, EC 3.5.4.19). Catalysed by phosphoribosyl-AMP cyclohydrolase / phosphoribosyl-ATP pyrophosphohydrolase: Patl_2888.
Step 4: 5-(5-Phospho-D-ribosylaminoformimino)-1-(5-phosphoribosyl)-imidazole-4-carboxamide <=> N-(5'-Phospho-D-1'-ribulosylformimino)-5-amino-1-(5''-phospho-D-ribosyl)-4-imidazolecarboxamide (R04640, EC 5.3.1.16). Catalysed by phosphoribosylformimino-5-aminoimidazole carboxamide ribotide isomerase: Patl_2885.
Step 5: N-(5'-Phospho-D-1'-ribulosylformimino)-5-amino-1-(5''-phospho-D-ribosyl)-4-imidazolecarboxamide => D-erythro-1-(Imidazol-4-yl)glycerol 3-phosphate. N-(5'-Phospho-D-1'-ribulosylformimino)-5-amino-1-(5''-phospho-D-ribosyl)-4-imidazolecarboxamide + L-Glutamine <=> D-erythro-1-(Imidazol-4-yl)glycerol 3-phosphate + 1-(5'-Phosphoribosyl)-5-amino-4-imidazolecarboxamide + L-Glutamate (R04558, EC 4.3.2.10). Catalysed by imidazole glycerol-phosphate synthase subunit HisF: Patl_2887; imidazole glycerol-phosphate synthase subunit HisH: Patl_2884.
Step 6: D-erythro-1-(Imidazol-4-yl)glycerol 3-phosphate => 3-(Imidazol-4-yl)-2-oxopropyl phosphate. D-erythro-1-(Imidazol-4-yl)glycerol 3-phosphate <=> 3-(Imidazol-4-yl)-2-oxopropyl phosphate + H2O (R03457, EC 4.2.1.19). Catalysed by imidazoleglycerol-phosphate dehydratase / histidinol-phosphatase: Patl_2883.
Step 7: 3-(Imidazol-4-yl)-2-oxopropyl phosphate <=> L-Histidinol phosphate. L-Histidinol phosphate + 2-Oxoglutarate <=> 3-(Imidazol-4-yl)-2-oxopropyl phosphate + L-Glutamate (R03243, EC 2.6.1.9). Catalysed by histidinol-phosphate aminotransferase: Patl_2882.
Step 8: L-Histidinol phosphate => L-Histidinol. L-Histidinol phosphate + H2O <=> L-Histidinol + Orthophosphate (R03013, EC 3.1.3.15). Catalysed by imidazoleglycerol-phosphate dehydratase / histidinol-phosphatase: Patl_2883.
Step 9: L-Histidinol => L-Histidinal. L-Histidinol + NAD+ <=> L-Histidinal + NADH + H+ (R03012, EC 1.1.1.23). Catalysed by histidinol dehydrogenase: Patl_2881.
Step 10: L-Histidinal => L-Histidine. L-Histidinal + H2O + NAD+ <=> L-Histidine + NADH + H+ (R01163, EC 1.1.1.23). Catalysed by histidinol dehydrogenase: Patl_2881.

## Histidine degradation, histidine => N-formiminoglutamate => glutamate (module M00045, complete in this genome)
Step 1: L-Histidine => Urocanate. L-Histidine <=> Urocanate + Ammonia (R01168, EC 4.3.1.3). Catalysed by histidine ammonia-lyase: Patl_1022.
Step 2: Urocanate => 4-Imidazolone-5-propanoate. 4-Imidazolone-5-propanoate <=> Urocanate + H2O (R02914, EC 4.2.1.49). Catalysed by urocanate hydratase: Patl_1021.
Step 3: 4-Imidazolone-5-propanoate => N-Formimino-L-glutamate. 4-Imidazolone-5-propanoate + H2O <=> N-Formimino-L-glutamate (R02288, EC 3.5.2.7). Catalysed by imidazolonepropionase: Patl_1019.
Step 4: N-Formimino-L-glutamate => N-Formyl-L-glutamate. Reaction R02286. No gene is listed for this step.
Step 5: N-Formyl-L-glutamate => L-Glutamate. Reaction R00525. No gene is listed for this step.
* Alternative to steps 4-5: N-Formimino-L-glutamate => L-Glutamate. N-Formimino-L-glutamate + H2O <=> L-Glutamate + Formamide (R02285, EC 3.5.3.8). Catalysed by formiminoglutamase: Patl_1018.

## Further reactions
* L-Glutamate + L-Cysteine => gamma-L-Glutamyl-L-cysteine. ATP + L-Glutamate + L-Cysteine <=> ADP + Orthophosphate + gamma-L-Glutamyl-L-cysteine (R00894, EC 6.3.2.2). Catalysed by glutamate---cysteine ligase: Patl_1366.
* L-Histidine => Hercynine. L-Histidine + 3 S-Adenosyl-L-methionine + H+ <=> Hercynine + 3 S-Adenosyl-L-homocysteine (R01169, EC 2.1.1.44). Catalysed by L-histidine Nalpha-methyltransferase: Patl_2433.
* Imidazole-4-acetaldehyde => Imidazole-4-acetate. Imidazole-4-acetaldehyde + NAD+ + H2O <=> Imidazole-4-acetate + NADH + H+ (R04065, EC 1.2.1.3). Catalysed by aldehyde dehydrogenase (NAD+): Patl_3760.
* N-Methylhistamine => Methylimidazole acetaldehyde. N-Methylhistamine + H2O + Oxygen <=> Methylimidazole acetaldehyde + Ammonia + Hydrogen peroxide (R04674, EC 1.4.3.4). Catalysed by monoamine oxidase: Patl_1720.

## Modules complete in this genome
* Histidine biosynthesis, PRPP => histidine (M00026)
* Histidine degradation, histidine => N-formiminoglutamate => glutamate (M00045)
